Organism: Pseudoalteromonas byunsanensis. Proteins placed by automatic annotation (unreviewed entries).

Sub-pathway: KDO(2)-lipid A from CMP-3-deoxy-D-manno-octulosonate and lipid IV(A)
Step 3 of 4: Kdo2-lipid IVA acyltransferase (EC 2.3.1.241). Genes: lpxL (BIW53_10935, A0A1S1N6D6)
  an alpha-Kdo-(2->4)-alpha-Kdo-(2->6)-lipid IVA + a fatty acyl-[ACP] = an alpha-Kdo-(2->4)-alpha-Kdo-(2->6)-(acyl)-lipid IVA + holo-[ACP] [RHEA:69396]

Not placed at a step:
Other members. Genes: acpP (BIW53_05505, A0A1S1N9T9)

Pathway: KDO(2)-lipid A biosynthesis (glycolipid biosynthesis) in Pseudoalteromonas byunsanensis.
